Peptidyl-diphthamide biosynthesis in Vairimorpha apis BRL 01

Class: Protein modification. Proteins placed by automatic annotation (unreviewed entries).

Member: 2-(3-amino-3-carboxypropyl)histidine synthase (EC 2.5.1.108). Genes: NAPIS_ORF01383 (T0MCX8)
  L-histidyl-[translation elongation factor 2] + S-adenosyl-L-methionine = 2-[(3S)-amino-3-carboxypropyl]-L-histidyl-[translation elongation factor 2] + S-methyl-5'-thioadenosine + H(+) [RHEA:36783]
Member: diphthine methyl ester synthase (EC 2.1.1.314). Genes: NAPIS_ORF01851 (T0MHY6)
  2-[(3S)-amino-3-carboxypropyl]-L-histidyl-[translation elongation factor 2] + 4 S-adenosyl-L-methionine = diphthine methyl ester-[translation elongation factor 2] + 4 S-adenosyl-L-homocysteine + 3 H(+) [RHEA:42652]
